# Clade-specific metabolism > Brassicaceae > glucosinolate biosynthesis > gamma-glutamyl peptidase

Organism: Beta vulgaris
Source: MapMan bin assignment (PLAZA 5.0)

Genes assigned to this bin (2):
- EL10Ac8g18899
- EL10Ac9g22112

Identifier: 30.1.1.7
Parent bin: Clade-specific metabolism > Brassicaceae > glucosinolate biosynthesis
